# RNA polymerase - Kwoniella pini
KEGG pathway kpin03020
Organism: Kwoniella pini (Eukaryotes > Fungi > Basidiomycetes > Tremellomycetes)
The steps and any description are KEGG's general ones. This genome's genes are matched to them by orthology.
Class: Genetic Information Processing > Transcription

[Genes]
I206_104669 (30170576): (RefSeq) uncharacterized protein [K03010; EC 2.7.7.6]
I206_105542 (30171924): (RefSeq) uncharacterized protein [K03006; EC 2.7.7.6]
I206_105718 (30171748): (RefSeq) uncharacterized protein [K03011]
I206_103433 (30169933): (RefSeq) uncharacterized protein [K03008]
I206_106784 (30175698): (RefSeq) uncharacterized protein [K03012]
I206_101433 (30174965): (RefSeq) uncharacterized protein [K03015]
I206_103951 (30172845): (RefSeq) uncharacterized protein [K03017]
I206_103771 (30176089): (RefSeq) uncharacterized protein [K03021; EC 2.7.7.6]
I206_106979 (30173847): (RefSeq) uncharacterized protein [K03018; EC 2.7.7.6]
I206_103562 (30169803): (RefSeq) uncharacterized protein [K03020]
I206_104686 (30170593): (RefSeq) uncharacterized protein [K03027]
I206_105720 (30171746): (RefSeq) uncharacterized protein [K03023]
I206_107360 (30174055): (RefSeq) uncharacterized protein [K03026]
I206_107234 (30173590): (RefSeq) uncharacterized protein [K03025]
I206_102197 (30175079): (RefSeq) uncharacterized protein [K03024]
I206_101983 (30175294): (RefSeq) uncharacterized protein [K03022]
I206_105346 (30172113): (RefSeq) uncharacterized protein [K03019]
I206_107245 (30173579): (RefSeq) uncharacterized protein [K03002; EC 2.7.7.6]
I206_104655 (30170562): (RefSeq) uncharacterized protein [K02999; EC 2.7.7.6]
I206_106612 (30175866): (RefSeq) uncharacterized protein [K03000]
I206_100555 (30169139): (RefSeq) uncharacterized protein [K03004]
I206_103560 (30169805): (RefSeq) uncharacterized protein [K03005]
I206_106446 (30175619): (RefSeq) uncharacterized protein [K03013]
I206_107586 (30174288): (RefSeq) uncharacterized protein [K03014]
I206_105971 (30173163): (RefSeq) uncharacterized protein [K03016]
I206_101439 (30174959): (RefSeq) uncharacterized protein [K03009]
I206_103631 (30169736): (RefSeq) DNA-directed RNA polymerase I, II, and III subunit rpabc5 [K03007]
